Clusters of the STRING functional association network
Organism: Campylobacter hepaticus
Each line gives the genes, then the name.

rpsB, rpsP, rpsO, rpmJ, rpsM, rpsK, rpsD, rplQ, rpsJ, OCC25898.1, rplD, rplW, rplB, rpsS, rplV, rpsC, rplP, rpmC, rpsQ, rplN, rplX, rplE, rpsN, rpsH, rplF, rplR, rpsE, rplO, secY, rplM, rpsI, rplK, rplA, rplJ, rplL, rpsL, rpsG, fusA -> Structural constituent of ribosome
OCC26392.1, edd, zwf, pgl, glk, pgi -> Pentose phosphate pathway
rpsB, rpsP, rpsO, rpsM, rpsK, rpsD, rpsJ, OCC25898.1, rplD, rplW, rplB, rpsS, rplV, rpsC, rplP, rpmC, rpsQ, rplN, rplX, rplE, rpsN, rpsH, rplF, rplR, rpsE, rplO, secY, rplM, rpsI, rpsL, rpsG, fusA -> Structural constituent of ribosome
hisH, hisF, OCC26825.1, OCC26826.1, OCC26833.1, ilvC, argG, ilvE, serB, lysA, OCC26435.1, hisC, OCC26461.1, trpD, trpF, trpB, trpA, aroK, aroE, OCC26255.1, dapA, OCC26299.1, OCC26308.1, OCC26336.1, OCC26337.1, aroA, aroQ, OCC26188.1, thrB, OCC26204.1, dapB, asd, hisG, hisD, hisB, OCC25956.1, hisH-2, hisA, hisF-2, hisI, OCC25980.1, aroC, ilvD, leuA, leuB, leuC, leuD, dapF, OCC25855.1, aroB, argF, trpC, OCC26634.1, argC, OCC26636.1, argB, argD, argH -> Amino-acid biosynthesis, and ACT domain
hisH, hisF, OCC26825.1, OCC26826.1, OCC26833.1, ilvC, ilvE, serB, lysA, OCC26435.1, hisC, OCC26461.1, trpD, trpF, trpB, trpA, aroK, aroE, OCC26255.1, dapA, OCC26299.1, OCC26308.1, OCC26336.1, OCC26337.1, aroA, aroQ, OCC26188.1, thrB, OCC26204.1, dapB, asd, hisG, hisD, hisB, OCC25956.1, hisH-2, hisA, hisF-2, hisI, OCC25980.1, aroC, ilvD, leuA, leuB, leuC, leuD, dapF, OCC25855.1, aroB, trpC -> Cellular amino acid biosynthetic process
hisH, hisF, OCC26435.1, hisC, OCC26461.1, trpD, trpF, trpB, trpA, aroK, aroE, OCC26255.1, OCC26336.1, OCC26337.1, aroA, aroQ, OCC26188.1, hisG, hisD, hisB, OCC25956.1, hisH-2, hisA, hisF-2, hisI, aroC, aroB, trpC -> Phenylalanine, tyrosine and tryptophan biosynthesis, and Histidine metabolism
rpsB, rpsP, rpsO, rpsM, rpsK, rpsD, rpsJ, rplD, rpsS, rpsC, rpsQ, rpsN, rpsH, rpsE, rpsI, rpsL, rpsG, fusA -> Small ribosomal subunit, and Structural constituent of ribosome
OCC26435.1, OCC26461.1, trpD, trpF, trpB, trpA, aroK, aroE, OCC26255.1, OCC26336.1, OCC26337.1, aroA, aroQ, OCC26188.1, aroC, aroB, trpC -> Phenylalanine, tyrosine and tryptophan biosynthesis
aroK, aroE, aroA, aroQ, aroC, aroB -> Chorismate biosynthetic process
rpsB, rpsM, rpsK, rpsD, rpsJ, rplD, rpsS, rpsC, rpsQ, rpsN, rpsH, rpsE -> Small ribosomal subunit, and rRNA-binding
trpD, trpF, trpB, trpA, trpC -> Tryptophan biosynthesis
hisH, hisF, hisC, hisG, hisD, hisB, hisH-2, hisA, hisF-2, hisI -> Histidine metabolism
hisH, hisF, hisH-2, hisA, hisF-2 -> Imidazoleglycerol-phosphate synthase activity
rpsJ, rplD, rpsS, rpsQ, rpsN, rpsH -> rRNA-binding
hisC, hisG, hisD, hisB, hisI -> Histidine metabolism
OCC26825.1, OCC26826.1, OCC26833.1, ilvC, ilvE, serB, lysA, dapA, OCC26299.1, OCC26308.1, thrB, OCC26204.1, dapB, asd, OCC25980.1, ilvD, leuA, leuB, leuC, leuD, dapF, OCC25855.1 -> Branched-chain amino acid metabolic process, and Aspartate family amino acid metabolic process
OCC26825.1, OCC26826.1, ilvC, ilvE, serB, OCC26308.1, OCC25980.1, ilvD, leuA, leuB, leuC, leuD -> Valine, leucine and isoleucine biosynthesis
OCC26825.1, OCC26826.1, ilvC, leuA, leuB, leuC, leuD -> Valine, leucine and isoleucine biosynthesis
OCC26833.1, lysA, dapA, OCC26299.1, thrB, OCC26204.1, dapB, asd, dapF, OCC25855.1 -> Aspartate family amino acid biosynthetic process
lysA, dapA, dapB, dapF, OCC25855.1 -> Lysine biosynthesis
OCC26833.1, OCC26299.1, thrB, OCC26204.1, asd -> Threonine biosynthetic process
argG, argF, argC, argB, argD, argH -> Arginine metabolic process
dxr, ribE, ribB, tatC, tatB, OCC26831.1, OCC26832.1, OCC26834.1, folP, ligA, OCC26838.1, OCC26839.1, OCC26840.1, cmoA, OCC26881.1, OCC26883.1, OCC26954.1, ruvX, OCC26885.1, ispG, dxs, OCC26472.1, glmM, ribH, coaX, coaD, glmU, coaBC, OCC26303.1, uppS, truA, ispH, folK, OCC26227.1, OCC26228.1, OCC26230.1, OCC26231.1, folE, OCC26043.1, ispDF, ribD, OCC25997.1, OCC25805.1, coaE, ribA, cmoB, acpS, OCC26732.1, OCC26678.1 -> Mixed, incl. Isoprenoid metabolic process, and Riboflavin metabolism
ribE, ribB, tatC, tatB, OCC26831.1, OCC26832.1, OCC26834.1, folP, ligA, OCC26838.1, OCC26839.1, OCC26840.1, cmoA, OCC26881.1, OCC26883.1, OCC26954.1, ruvX, OCC26885.1, OCC26472.1, ribH, folK, OCC26227.1, OCC26228.1, OCC26230.1, OCC26231.1, folE, ribD, ribA, cmoB, OCC26678.1 -> Mixed, incl. Riboflavin metabolism, and Folic acid-containing compound metabolic process
ribE, ribB, tatC, tatB, OCC26831.1, OCC26834.1, folP, ligA, OCC26838.1, OCC26839.1, OCC26840.1, cmoA, OCC26472.1, ribH, folK, folE, ribD, ribA, cmoB -> Mixed, incl. Riboflavin metabolism, and Folic acid-containing compound metabolic process
tatC, tatB, OCC26831.1, OCC26834.1, ligA, OCC26838.1, OCC26839.1, OCC26840.1, cmoA, cmoB -> Mixed, incl. TAT protein transport complex, and tRNA wobble uridine modification
OCC26834.1, ligA, OCC26838.1, OCC26839.1, OCC26840.1 -> Mixed, incl. Helix-hairpin-helix DNA-binding motif class 1, and Riboflavin metabolism
ribE, ribB, ribH, ribD, ribA -> Riboflavin metabolism
OCC26832.1, OCC26881.1, OCC26883.1, OCC26954.1, ruvX, OCC26885.1, OCC26230.1, OCC26678.1 -> Mixed, incl. NUDIX hydrolase domain, and Ribokinase-like
dxr, ispG, dxs, glmM, coaX, coaD, glmU, coaBC, OCC26303.1, uppS, truA, ispH, OCC26043.1, ispDF, OCC25997.1, OCC26732.1 -> Isoprenoid metabolic process, and Coenzyme A metabolic process
dxr, ispG, ispH, OCC26043.1, ispDF -> Isoprene biosynthesis
glmM, coaX, coaD, glmU, coaBC, OCC26303.1, truA -> Mixed, incl. Coenzyme A metabolic process, and MobA-like NTP transferase
OCC26997.1, pnk, OCC26891.1, OCC26892.1, OCC26893.1, OCC26894.1, rlpA, OCC26897.1, OCC26898.1, engB, OCC26900.1, mrdA, OCC26919.1, rsmH, OCC26921.1, ftsA, ftsZ, OCC26282.1, OCC26283.1, OCC26284.1, OCC26285.1, OCC26287.1, murJ, cysS, OCC26290.1, OCC26294.1, nadE, murA, A2J15_04010, murC, murG, ftsW, murE, rsfS, nadD, OCC26813.1, mltG, OCC26747.1, OCC26759.1, OCC26760.1, OCC26762.1, OCC26763.1, OCC26765.1, murD, mraY, uppP, OCC26641.1, murB -> Mixed, incl. Peptidoglycan biosynthesis, and Pyridine nucleotide metabolic process
OCC26997.1, mrdA, OCC26919.1, rsmH, OCC26921.1, ftsA, ftsZ, OCC26282.1, OCC26283.1, OCC26284.1, OCC26285.1, OCC26287.1, murJ, cysS, OCC26290.1, OCC26294.1, murA, murC, murG, ftsW, murE, OCC26813.1, mltG, OCC26747.1, OCC26759.1, OCC26760.1, OCC26762.1, OCC26763.1, OCC26765.1, murD, mraY, uppP, murB -> Mixed, incl. Peptidoglycan biosynthesis, and Reproduction
OCC26997.1, mrdA, OCC26919.1, rsmH, OCC26921.1, ftsA, ftsZ, OCC26282.1, OCC26283.1, OCC26284.1, OCC26285.1, OCC26287.1, murJ, cysS, OCC26290.1, OCC26294.1, murA, murC, murG, ftsW, murE, mltG, OCC26747.1, murD, mraY, murB -> Mixed, incl. Peptidoglycan biosynthesis, and Reproduction
OCC26997.1, mrdA, OCC26919.1, rsmH, OCC26921.1, ftsA, ftsZ, OCC26282.1, OCC26285.1, murA, murC, murG, ftsW, murE, OCC26747.1, murD, mraY, murB -> Peptidoglycan biosynthesis, and Reproduction
OCC26282.1, OCC26285.1, murA, murC, murG, ftsW, murE, murD, mraY, murB -> Cell shape
OCC26282.1, OCC26285.1, murC, murE, murD -> Mur ligase, central
